A KEGG organism pathway
Organism: Anthonomus grandis grandis (boll weevil) (Eukaryotes > Animals > Insects > Coleoptera)
Projected from a reference pathway through KEGG orthologs, so not all of it need apply to this organism.
Only part of this genome's gene assignments is listed here.

Reactions:
- Retinoate => all-trans-Retinoyl-beta-glucuronide. Retinoate + UDP-glucuronate <=> all-trans-Retinoyl-beta-glucuronide + UDP (R02902, EC 2.4.1.17). Catalysed by glucuronosyltransferase: 126735957, 126739701, 126740874, 126741165, Ugt36E1 (126742913), 126747290, 126747293, 126747552, 126747833, 126749482, 126750108, 126750350.
- Retinoate => all-trans-18-Hydroxyretinoic acid. Retinoate + [Reduced NADPH---hemoprotein reductase] + Oxygen <=> all-trans-18-Hydroxyretinoic acid + [Oxidized NADPH---hemoprotein reductase] + H2O (R08390, EC 1.14.14.1). Catalysed by cytochrome P450 family 3 subfamily A: 126733843, 126734715, 126737050, 126737169, 126746903.
- Retinoate => all-trans-5,6-Epoxyretinoic acid. Retinoate + NADPH + H+ + Oxygen <=> all-trans-5,6-Epoxyretinoic acid + NADP+ + H2O (R08391, EC 1.14.14.1). Catalysed by cytochrome P450 family 3 subfamily A: 126733843, 126734715, 126737050, 126737169, 126746903.
- Retinoate => all-trans-4-Hydroxyretinoic acid. Retinoate + [Reduced NADPH---hemoprotein reductase] + Oxygen <=> all-trans-4-Hydroxyretinoic acid + [Oxidized NADPH---hemoprotein reductase] + H2O (R08392, EC 1.14.14.1). Catalysed by cytochrome P450 family 3 subfamily A: 126733843, 126734715, 126737050, 126737169, 126746903.
- 11-cis-Retinol => 11-cis-Retinyl palmitate. Palmitoyl-CoA + 11-cis-Retinol <=> CoA + 11-cis-Retinyl palmitate (R08381, EC 2.3.1.76). Catalysed by diacylglycerol O-acyltransferase 1: mdy (126745228).
- 9-cis-Retinol <=> 9-cis-Retinal. 9-cis-Retinol + NADP+ <=> 9-cis-Retinal + NADPH + H+ (R08383, EC 1.1.1.-). Catalysed by retinol dehydrogenase 12: 126734177, 126738883, 126739202, 126742372, 126748364.
- Retinol <=> Retinal. Retinol + NAD+ <=> Retinal + NADH + H+ (R02124, EC 1.1.1.1, 1.1.1.105). Catalysed by S-(hydroxymethyl)glutathione dehydrogenase / alcohol dehydrogenase: Fdh (126733804); all-trans-retinol dehydrogenase (NAD+): 126737764, 126737766, 126737874.
- Retinol => Retinyl ester. Acyl-CoA + Retinol <=> CoA + Retinyl ester (R02366, EC 2.3.1.76). Catalysed by diacylglycerol O-acyltransferase 1: mdy.
- Retinol <=> Retinyl palmitate. Palmitoyl-CoA + Retinol <=> CoA + Retinyl palmitate (R02367, EC 2.3.1.76). Catalysed by diacylglycerol O-acyltransferase 1: mdy.
- Retinol <=> Retinal. Retinol + NADP+ <=> Retinal + NADPH + H+ (R08379, EC 1.1.1.300). Catalysed by retinol dehydrogenase 12: 126734177, 126738883, 126739202, 126742372, 126748364.

The pathway described above: Retinol metabolism - Anthonomus grandis grandis (boll weevil)
KEGG pathway agrg00830
Class: Metabolism > Metabolism of cofactors and vitamins
